One subsystem of AGORA2 Clostridium dakarense FF1, a genome-scale metabolic model of Clostridium dakarense FF1, version 2.01: 11 reactions and 11 genes.

reaction | equation | compartment | EC | gene rule | PMID
aspartate-semialdehyde dehydrogenase | L-Aspartate 4-semialdehyde + Nicotinamide adenine dinucleotide phosphate + hydrogenphosphate ⇌ 4-Phospho-L-aspartate + proton + Nicotinamide adenine dinucleotide phosphate - reduced | cytosol | 1.2.1.11 | BN899_RS13025 | -
aspartate kinase | L-aspartate + ATP ⇌ 4-Phospho-L-aspartate + ADP | cytosol | 2.7.2.4 | BN899_RS03310 | -
Choline sulfate sulfohydrolase | Choline sulfate + Water → Choline + proton + sulfate | cytosol | 3.1.6.6 | BN899_RS07485 | -
glycine cleavage complex | S-Aminomethyldihydrolipoylprotein + 5,6,7,8-Tetrahydrofolate → Dihydrolipolprotein + 5,10-Methylenetetrahydrofolate + Ammonium | cytosol | 2.1.2.10 | BN899_RS14685 and unknown gene | -
glycine-cleavage complex | Dihydrolipolprotein + Nicotinamide adenine dinucleotide → proton + Lipoylprotein + Nicotinamide adenine dinucleotide - reduced | cytosol | 1.8.1.4 | BN899_RS14715 or (unknown gene and BN899_RS14685) or (BN899_RS14685 and unknown genes | -
Glycine Hydroxymethyltransferase, Reversible | L-serine + 5,6,7,8-Tetrahydrofolate ⇌ Glycine + Water + 5,10-Methylenetetrahydrofolate | cytosol | 2.1.2.1 | BN899_RS07025 | -
Threonine Aldolase | L-threonine ⇌ Acetaldehyde + Glycine | cytosol | 4.1.2.5 | BN899_RS09130 | -
3-Phospho-D-glycerateNAD+ 2-oxidoreductase | 3-Phospho-D-glycerate + Nicotinamide adenine dinucleotide ⇌ 3-phosphonatooxypyruvate(3-) + proton + Nicotinamide adenine dinucleotide - reduced | cytosol | 1.1.1.95 | BN899_RS12730 | -
Phosphoserine Phosphatase (L-Serine) | Water + O-Phospho-L-serine → hydrogenphosphate + L-serine | cytosol | 3.1.3.3 | BN899_RS16535 | -
d_Serine deaminase | D-serine → Ammonium + Pyruvate | cytosol | 4.3.1.18 | BN899_RS02915 | -
L-Threonine Deaminase | L-threonine → 2-Oxobutanoate + Ammonium | cytosol | 4.3.1.19 | BN899_RS11940 | -

Subsystem: Glycine, serine, alanine, and threonine metabolism